# Ribosome - Cuniculiplasma divulgatum
KEGG pathway cdiv03010
Organism: Cuniculiplasma divulgatum (Prokaryotes > Archaea > Thermoplasmatota > Cuniculiplasma)
The steps and any description are KEGG's general ones. This genome's genes are matched to them by orthology.
Class: Genetic Information Processing > Translation

[Genes]
* rrsA (CPM_0188): 16S ribosomal RNA [K01977]
* rrlA (CPM_1884): 23S ribosomal RNA [K01980]
* CPM_1399: 30S ribosomal protein S3Ae [K02984]
* CPM_1557: 30S ribosomal protein S4e [K02987]
* CPM_1680: 30S ribosomal protein S6e [K02991]
* CPM_0728: 30S ribosomal protein S8e [K02995]
* CPM_1175: 30S ribosomal protein S17e [K02962]
* CPM_1896: 30S ribosomal protein S19e [K02966]
* CPM_1269: 30S ribosomal protein S24e [K02974]
* CPM_1532: 30S ribosomal protein S27e [K02978]
* CPM_1270: 30S ribosomal protein S27ae [K02977]
* CPM_1343: 30S ribosomal protein S28e [K02979]
* CPM_0499: 30S ribosomal protein S2p [K02967]
* CPM_1564: 30S ribosomal protein S3p [K02982]
* CPM_1501: 30S ribosomal protein S4p [K02986]
* CPM_1549: 30S ribosomal protein S5p [K02988]
* CPM_0257: 30S ribosomal protein S7p [K02992]
* CPM_1554: 30S ribosomal protein S8p [K02994]
* CPM_1472: 30S ribosomal protein S9p [K02996]
* CPM_1397: 30S ribosomal protein S10p [K02946]
* CPM_1500: 30S ribosomal protein S11p [K02948]
* CPM_0256: 30S ribosomal protein S12p [K02950]
* CPM_1502: 30S ribosomal protein S13p [K02952]
* CPM_1555: 30S ribosomal protein S14p [K02954]
* CPM_1318: 30S ribosomal protein S15p [K02956]
* CPM_1560: 30S ribosomal protein S17p [K02961]
* CPM_1566: 30S ribosomal protein S19p [K02965]
* CPM_1569: 50S ribosomal protein L4p [K02930]
* CPM_1344: 50S ribosomal protein L7Ae [K02936]
* CPM_1442: 50S ribosomal protein L10e [K02866]
* CPM_0435: 50S ribosomal protein L15e [K02877]
* CPM_1474: 50S ribosomal protein L18e [K02883]
* CPM_1551: 50S ribosomal protein L19e [K02885]
* CPM_0336: 50S ribosomal protein L21e [K02889]
* CPM_1342: 50S ribosomal protein L24e [K02896]
* CPM_1899: 50S ribosomal protein L31e [K02910]
* CPM_1552: 50S ribosomal protein L32e [K02912]
* CPM_1539: 50S ribosomal protein L37e [K02922]
* CPM_0333: 50S ribosomal protein L37Ae [K02921]
* CPM_1898: 50S ribosomal protein L39e [K02924]
* CPM_1381: 50S ribosomal protein L40e [K02927]
* CPM_0600: 50S ribosomal protein L41e [K02928]
* CPM_1533: 50S ribosomal protein L44e [K02929]
* CPM_0202: 50S ribosomal protein L1p [K02863]
* CPM_1567: 50S ribosomal protein L2p [K02886]
* CPM_1570: 50S ribosomal protein L3p [K02906]
* CPM_1556: 50S ribosomal protein L5p [K02931]
* CPM_1553: 50S ribosomal protein L6p [K02933]
* CPM_0203: acidic ribosomal protein P0 [K02864]
* CPM_0201: 50S ribosomal protein L11p [K02867]
* CPM_0204: 50S ribosomal protein L12p [K02869]
* CPM_1473: 50S ribosomal protein L13p [K02871]
* CPM_1559: 50S ribosomal protein L14p [K02874]
* CPM_1547: 50S ribosomal protein L15p [K02876]
* CPM_1550: 50S ribosomal protein L18p [K02881]
* CPM_1565: 50S ribosomal protein L22p [K02890]
* CPM_1568: 50S ribosomal protein L23p [K02892]
* CPM_1558: 50S ribosomal protein L24p [K02895]
* CPM_1563: 50S ribosomal protein L29p [K02904]
* CPM_1548: 50S ribosomal protein L30p [K02907]
